Organism: Caldimicrobium thiodismutans TF1, genome GCF_001548275.1 (Thermodesulfobacteriota); 2 of 4 orthologous groups of one pathway present.

- SerA, Phosphoglycerate dehydrogenase (COG0111; EC 1.1.1.95): THC_RS03960 (WP_068513652.1, 526 aa)
  (2R)-3-phosphoglycerate + NAD(+) = 3-phosphooxypyruvate + NADH + H(+)
- GlyA, Glycine/serine hydroxymethyltransferase (COG0112; EC 2.1.2.1): THC_RS00020 (WP_068511513.1, 412 aa)
  (6R)-5,10-methylene-5,6,7,8-tetrahydrofolate + glycine + H2O = (6S)-5,6,7,8-tetrahydrofolate + L-serine
Not found in this genome: SerC (COG1932), SerB (COG0560)

Pathway or system: Serine biosynthesis.
